Oxalate degradation in Actinokineospora alba

Class: Metabolic intermediate degradation. Proteins placed by automatic annotation (unreviewed entries).

Sub-pathway: CO(2) and formate from oxalate
Step 1 of 2: formyl-CoA transferase (EC 2.8.3.16). Genes: frc (SAMN05192558_104298, A0A1H0LV42)
  formyl-CoA + oxalate = oxalyl-CoA + formate [RHEA:16545]
